Pathway: Lysine biosynthesis - Hoylesella buccalis
KEGG pathway pbuc00300
Organism: Hoylesella buccalis (Prokaryotes > Bacteria > Bacteroidota > Hoylesella)
Projected from a reference pathway through KEGG orthologs, so not all of it need apply to this organism.
Class: Metabolism > Amino acid metabolism

[Lysine biosynthesis, DAP dehydrogenase pathway, aspartate => lysine (module M00526, complete in this genome)]
(1) L-Aspartate => 4-Phospho-L-aspartate. ATP + L-Aspartate <=> ADP + 4-Phospho-L-aspartate (R00480, EC 2.7.2.4). Catalysed by aspartate kinase: LK429_11310; bifunctional aspartokinase / homoserine dehydrogenase 1: thrA (LK429_12280).
(2) 4-Phospho-L-aspartate => L-Aspartate 4-semialdehyde. L-Aspartate 4-semialdehyde + Orthophosphate + NADP+ <=> 4-Phospho-L-aspartate + NADPH + H+ (R02291, EC 1.2.1.11). Catalysed by aspartate-semialdehyde dehydrogenase: LK429_06170.
(3) L-Aspartate 4-semialdehyde => (2S,4S)-4-Hydroxy-2,3,4,5-tetrahydrodipicolinate. L-Aspartate 4-semialdehyde + Pyruvate <=> (2S,4S)-4-Hydroxy-2,3,4,5-tetrahydrodipicolinate + H2O (R10147, EC 4.3.3.7). Catalysed by 4-hydroxy-tetrahydrodipicolinate synthase: dapA (LK429_12535).
(4) (2S,4S)-4-Hydroxy-2,3,4,5-tetrahydrodipicolinate => 2,3,4,5-Tetrahydrodipicolinate. 2,3,4,5-Tetrahydrodipicolinate + NAD+ + H2O <=> (2S,4S)-4-Hydroxy-2,3,4,5-tetrahydrodipicolinate + NADH + H+ (R04198, EC 1.17.1.8). Catalysed by 4-hydroxy-tetrahydrodipicolinate reductase: dapB (LK429_03680). Alternatively: 2,3,4,5-Tetrahydrodipicolinate + NADP+ + H2O <=> (2S,4S)-4-Hydroxy-2,3,4,5-tetrahydrodipicolinate + NADPH + H+ (R04199, EC 1.17.1.8). Catalysed by 4-hydroxy-tetrahydrodipicolinate reductase: dapB.
(5) 2,3,4,5-Tetrahydrodipicolinate => L-2-Amino-6-oxoheptanedioate. L-2-Amino-6-oxoheptanedioate <=> 2,3,4,5-Tetrahydrodipicolinate + H2O (R04336). Non-enzymatic.
(6) L-2-Amino-6-oxoheptanedioate <=> meso-2,6-Diaminoheptanedioate. meso-2,6-Diaminoheptanedioate + NADP+ + H2O <=> L-2-Amino-6-oxoheptanedioate + Ammonia + NADPH + H+ (R02755, EC 1.4.1.16). Catalysed by diaminopimelate dehydrogenase: LK429_06410.
(7) meso-2,6-Diaminoheptanedioate => L-Lysine. meso-2,6-Diaminoheptanedioate <=> L-Lysine + CO2 (R00451, EC 4.1.1.20). Catalysed by diaminopimelate decarboxylase: lysA (LK429_11305).

[Further reactions]
- 2,3,4,5-Tetrahydrodipicolinate <=> LL-2,6-Diaminoheptanedioate. LL-2,6-Diaminoheptanedioate + 2-Oxoglutarate <=> 2,3,4,5-Tetrahydrodipicolinate + L-Glutamate + H2O (R07613, EC 2.6.1.83). Catalysed by LL-diaminopimelate aminotransferase: LK429_09435.
- meso-2,6-Diaminoheptanedioate => UDP-N-acetylmuramoyl-L-alanyl-gamma-D-glutamyl-meso-2,6-diaminopimelate. ATP + UDP-N-acetylmuramoyl-L-alanyl-D-glutamate + meso-2,6-Diaminoheptanedioate <=> ADP + Orthophosphate + UDP-N-acetylmuramoyl-L-alanyl-gamma-D-glutamyl-meso-2,6-diaminopimelate (R02788, EC 6.3.2.13). Catalysed by UDP-N-acetylmuramoyl-L-alanyl-D-glutamate--2,6-diaminopimelate ligase: LK429_06965.
- UDP-N-acetylmuramoyl-L-alanyl-gamma-D-glutamyl-meso-2,6-diaminopimelate => UDP-N-acetylmuramoyl-L-alanyl-D-glutamyl-6-carboxy-L-lysyl-D-alanyl-D-alanine. ATP + UDP-N-acetylmuramoyl-L-alanyl-gamma-D-glutamyl-meso-2,6-diaminopimelate + D-Alanyl-D-alanine <=> ADP + Orthophosphate + UDP-N-acetylmuramoyl-L-alanyl-D-glutamyl-6-carboxy-L-lysyl-D-alanyl-D-alanine (R04617, EC 6.3.2.10). Catalysed by Alr-MurF fusion protein: LK429_12350; UDP-N-acetylmuramoyl-tripeptide--D-alanyl-D-alanine ligase: LK429_07105.
- L-Homoserine <=> L-Aspartate 4-semialdehyde. L-Homoserine + NAD+ <=> L-Aspartate 4-semialdehyde + NADH + H+ (R01773, EC 1.1.1.3). Catalysed by bifunctional aspartokinase / homoserine dehydrogenase 1: thrA.
- L-Homoserine <=> L-Aspartate 4-semialdehyde. L-Homoserine + NADP+ <=> L-Aspartate 4-semialdehyde + NADPH + H+ (R01775, EC 1.1.1.3). Catalysed by bifunctional aspartokinase / homoserine dehydrogenase 1: thrA.

[Modules complete in this genome]
- Lysine biosynthesis, DAP dehydrogenase pathway, aspartate => lysine (M00526)
